Organism: Beta vulgaris subsp. vulgaris
Source: MapMan bin assignment (MapMan store resource 534)

Genes assigned to this bin (2):
- bv4_093220_xpmn
- bv8_181470_emae

MapMan bin: Cytoskeleton organisation > endoplasmic reticulum-cytoskeleton-plasma membrane interface > contact site modulator (VST)
Identifier: 20.7.3
Parent bin: Cytoskeleton organisation > endoplasmic reticulum-cytoskeleton-plasma membrane interface
